One subsystem of Gut microbiome atlas model msp_0124, a genome-scale metabolic model of Candidatus Cibiobacter qucibialis (metagenomic species pangenome msp_0124): 5 reactions.
The model file names no subsystems; reactions are grouped by the subsystem or pathway that their identifiers have in BiGG, VMH, KEGG or MetaCyc, so a group may be only a fragment of its pathway.

reaction | equation | compartment | EC | gene rule | PMID
L-Leucine:2-oxoglutarate aminotransferase | 2-Oxoglutarate + L-Leucine <-> L-Glutamate + 4MOP | cytosol | 2.6.1.42, 2.6.1.6, 2.6.1.67 | - | -
L-Valine:2-oxoglutarate aminotransferase | 2-Oxoglutarate + L-Valine <-> L-Glutamate + 3-Methyl-2-oxobutanoate | cytosol | 2.6.1.42, 2.6.1.6 | - | -
L-Isoleucine:2-oxoglutarate aminotransferase | 2-Oxoglutarate + L-Isoleucine <-> L-Glutamate + 3MOP | cytosol | 2.6.1.42 | - | -
Propanoyl-CoA:carbon-dioxide ligase (ADP-forming) | ATP + Propionyl-CoA + H2CO3 -> ADP + Phosphate + H+ + D-methylmalonyl-CoA | cytosol | 6.4.1.3 | - | -
(R)-2-Methyl-3-oxopropanoyl-CoA 2-epimerase | L-methylmalonyl-CoA <-> D-methylmalonyl-CoA | cytosol | 5.1.99.1 | - | -

Subsystem: Valine, leucine and isoleucine degradation